Pathway: Lysine degradation - Gaopeijia maritima
KEGG pathway gmt00310
Organism: Gaopeijia maritima (Prokaryotes > Bacteria > Gemmatimonadota > Gaopeijia)
Derived from the reference map by orthology, which does not show that the pathway is active here.
Only part of this genome's gene assignments is listed here.
Class: Metabolism > Amino acid metabolism

Reactions:
Glutaryl-CoA => Crotonoyl-CoA. Glutaryl-CoA + Electron-transferring flavoprotein <=> Crotonoyl-CoA + Reduced electron-transferring flavoprotein + CO2 (R02488, EC 1.3.8.6). Catalysed by glutaryl-CoA dehydrogenase: V3331_17950.
Acetoacetyl-CoA => Acetyl-CoA. 2 Acetyl-CoA <=> CoA + Acetoacetyl-CoA (R00238, EC 2.3.1.9). Catalysed by acetyl-CoA C-acetyltransferase: V3331_08210.
Enzyme N6-(dihydrolipoyl)lysine => Enzyme N6-(lipoyl)lysine. Enzyme N6-(dihydrolipoyl)lysine + NAD+ <=> Enzyme N6-(lipoyl)lysine + NADH + H+ (R07618, EC 1.8.1.4). Catalysed by dihydrolipoyl dehydrogenase: lpdA (V3331_13640).
4-Trimethylammoniobutanal => 4-Trimethylammoniobutanoate. 4-Trimethylammoniobutanal + NAD+ + H2O <=> 4-Trimethylammoniobutanoate + NADH + H+ (R03283, EC 1.2.1.3). Catalysed by aldehyde dehydrogenase (NAD+): V3331_06005.
